Iron-sulfur cluster biosynthesis in Photobacterium aquimaris

Class: Cofactor biosynthesis. Proteins placed by automatic annotation (unreviewed entries).

Member: cysteine desulfurase (EC 2.8.1.7). Genes: iscS (PAQU9191_03479, A0A1Y6L1E4)
  (sulfur carrier)-H + L-cysteine = (sulfur carrier)-SH + L-alanine [RHEA:43892]
